Organism: Pseudolysobacter antarcticus. Proteins placed by automatic annotation (unreviewed entries).

Member: D-alanine--D-alanine ligase (EC 6.3.2.4). Genes: ddl (ELE36_03780, A0A411HGF3)
  2 D-alanine + ATP = D-alanyl-D-alanine + ADP + phosphate + H(+) [RHEA:11224]
Member: UDP-N-acetylmuramate dehydrogenase (EC 1.3.1.98). Genes: murB (ELE36_13585, A0A411HL92)
  UDP-N-acetyl-alpha-D-muramate + NADP(+) = UDP-N-acetyl-3-O-(1-carboxyvinyl)-alpha-D-glucosamine + NADPH + H(+) [RHEA:12248]
Member: UDP-N-acetylmuramoyl-L-alanine--D-glutamate ligase (EC 6.3.2.9). Genes: murD (ELE36_04540, A0A411HGS5)
  UDP-N-acetyl-alpha-D-muramoyl-L-alanine + D-glutamate + ATP = UDP-N-acetyl-alpha-D-muramoyl-L-alanyl-D-glutamate + ADP + phosphate + H(+) [RHEA:16429]
Member: UDP-N-acetylglucosamine 1-carboxyvinyltransferase (EC 2.5.1.7). Genes: murA (ELE36_04270, A0A411HGT4)
  phosphoenolpyruvate + UDP-N-acetyl-alpha-D-glucosamine = UDP-N-acetyl-3-O-(1-carboxyvinyl)-alpha-D-glucosamine + phosphate [RHEA:18681]
Member: UDP-N-acetylmuramate--L-alanine ligase (EC 6.3.2.8). Genes: murC (ELE36_03775, A0A411HGD7)
  UDP-N-acetyl-alpha-D-muramate + L-alanine + ATP = UDP-N-acetyl-alpha-D-muramoyl-L-alanine + ADP + phosphate + H(+) [RHEA:23372]
Member: UDP-N-acetylmuramoyl-L-alanyl-D-glutamate--2,6-diaminopimelate ligase (EC 6.3.2.13). Genes: murE (ELE36_03750, A0A411HGE9)
  UDP-N-acetyl-alpha-D-muramoyl-L-alanyl-D-glutamate + meso-2,6-diaminopimelate + ATP = UDP-N-acetyl-alpha-D-muramoyl-L-alanyl-gamma-D-glutamyl-meso-2,6-diaminopimelate + ADP + phosphate + H(+) [RHEA:23676]
Member: peptidoglycan glycosyltransferase (EC 2.4.99.28). Genes: rodA (ELE36_02190, A0A411HFM8), mtgA (ELE36_03505, A0A411HGB0), ftsW (ELE36_03765, A0A411HGB6), mrcB (ELE36_04110, A0A411HGH4), pbpC (ELE36_08265, A0A411HIY9), pbpC (ELE36_08480, A0A411HJ25), ELE36_17410 (A0A411HNE5)
  [GlcNAc-(1->4)-Mur2Ac(oyl-L-Ala-gamma-D-Glu-L-Lys-D-Ala-D-Ala)](n)-di-trans,octa-cis-undecaprenyl diphosphate + beta-D-GlcNAc-(1->4)-Mur2Ac(oyl-L-Ala-gamma-D-Glu-L-Lys-D-Ala-D-Ala)-di-trans,octa-cis-undecaprenyl diphosphate = [GlcNAc-(1->4)-Mur2Ac(oyl-L-Ala-gamma-D-Glu-L-Lys-D-Ala-D-Ala)](n+1)-di-trans,octa-cis-undecaprenyl diphosphate + di-trans,octa-cis-undecaprenyl diphosphate + H(+) [RHEA:23708]
Member: UDP-N-acetylmuramoyl-tripeptide--D-alanyl-D-alanine ligase (EC 6.3.2.10). Genes: murF (ELE36_03755, A0A411HGJ1)
  D-alanyl-D-alanine + UDP-N-acetyl-alpha-D-muramoyl-L-alanyl-gamma-D-glutamyl-meso-2,6-diaminopimelate + ATP = UDP-N-acetyl-alpha-D-muramoyl-L-alanyl-gamma-D-glutamyl-meso-2,6-diaminopimeloyl-D-alanyl-D-alanine + ADP + phosphate + H(+) [RHEA:28374]
Member: phospho-N-acetylmuramoyl-pentapeptide-transferase (EC 2.7.8.13). Genes: mraY (ELE36_03760, A0A411HGE7)
  UDP-N-acetyl-alpha-D-muramoyl-L-alanyl-gamma-D-glutamyl-meso-2,6-diaminopimeloyl-D-alanyl-D-alanine + di-trans,octa-cis-undecaprenyl phosphate = di-trans,octa-cis-undecaprenyl diphospho-N-acetyl-alpha-D-muramoyl-L-alanyl-D-glutamyl-meso-2,6-diaminopimeloyl-D-alanyl-D-alanine + UMP [RHEA:28386]
Member: undecaprenyldiphospho-muramoylpentapeptide beta-N-acetylglucosaminyltransferase (EC 2.4.1.227). Genes: murG (ELE36_03770, A0A411HGJ6)
  di-trans,octa-cis-undecaprenyl diphospho-N-acetyl-alpha-D-muramoyl-L-alanyl-D-glutamyl-meso-2,6-diaminopimeloyl-D-alanyl-D-alanine + UDP-N-acetyl-alpha-D-glucosamine = di-trans,octa-cis-undecaprenyl diphospho-[N-acetyl-alpha-D-glucosaminyl-(1->4)]-N-acetyl-alpha-D-muramoyl-L-alanyl-D-glutamyl-meso-2,6-diaminopimeloyl-D-alanyl-D-alanine + UDP + H(+) [RHEA:31227]
Member: UDP-N-acetyl-alpha-D-muramoyl-L-alanyl-L-glutamate epimerase (EC 5.1.1.23). Genes: murL (ELE36_04535, A0A411HH04)
  UDP-N-acetyl-alpha-D-muramoyl-L-alanyl-L-glutamate + ATP + H2O = UDP-N-acetyl-alpha-D-muramoyl-L-alanyl-D-glutamate + AMP + diphosphate + H(+) [RHEA:58812]
Other members. Genes: ELE36_02175 (A0A411HFL4), ftsI (ELE36_03745, A0A411HGD9), murJ (ELE36_11335, A0A411HKF3)

Pathway: peptidoglycan biosynthesis (cell wall biogenesis) in Pseudolysobacter antarcticus.
